Pyridoxal 5'-phosphate biosynthesis in Marine Group I thaumarchaeote SCGC AAA799-D11

Class: Cofactor biosynthesis. Proteins placed by automatic annotation (unreviewed entries).

Member: pyridoxal 5'-phosphate synthase (glutamine hydrolyzing) (EC 4.3.3.6); glutaminase (EC 3.5.1.2). Genes: pdxT (AAA799D11_01377, A0A087RNZ7)
  aldehydo-D-ribose 5-phosphate + D-glyceraldehyde 3-phosphate + L-glutamine = pyridoxal 5'-phosphate + L-glutamate + phosphate + 3 H2O + H(+) [RHEA:31507]
  L-glutamine + H2O = L-glutamate + NH4(+) [RHEA:15889]
